AMP biosynthesis via de novo pathway in Ornithinimicrobium cerasi

Class: Purine metabolism. Proteins placed by automatic annotation (unreviewed entries).

Sub-pathway: AMP from IMP
Step 1 of 2: adenylosuccinate synthase (EC 6.3.4.4). Genes: purA (SAMN05421879_10727, A0A285VQ98)
  IMP + L-aspartate + GTP = N(6)-(1,2-dicarboxyethyl)-AMP + GDP + phosphate + 2 H(+) [RHEA:15753]
Step 2 of 2: adenylosuccinate lyase (EC 4.3.2.2). Genes: SAMN05421879_11264 (A0A285VTM8)
  N(6)-(1,2-dicarboxyethyl)-AMP = fumarate + AMP [RHEA:16853]
  (2S)-2-[5-amino-1-(5-phospho-beta-D-ribosyl)imidazole-4-carboxamido]succinate = 5-amino-1-(5-phospho-beta-D-ribosyl)imidazole-4-carboxamide + fumarate [RHEA:23920]
